AGORA2 Porphyromonas gingivicanis JCM 15907: Thiamine metabolism
Organism: Porphyromonas gingivicanis JCM 15907
6 reactions and 5 genes.
Reactions are grouped by the subsystem they have in other AGORA2 strains.

1. 4-amino-5-hydroxymethyl-2-methylpyrimidine synthetase (AHMMPS)
   5-amino-1-(5-phospho-D-ribosyl)imidazole + H2O → 4-Amino-5-hydroxymethyl-2-methylpyrimidine + glycolaldehyde + 0.5 O2 + phosphate  (cytoplasm)
   Genes: JCM15907_RS05090

2. 4-amino-2-methyl-5-phosphomethylpyrimidine synthetase (AMPMS2)
   5-amino-1-(5-phospho-D-ribosyl)imidazole + H2O + NAD+ → 4-Amino-2-methyl-5-phosphomethylpyrimidine + 2 Formate + 3 H+ + NADH  (cytoplasm)

3. thiazole phosphate synthesis (THZPSN)
   ATP + L-cysteine + 1-deoxy-D-xylulose 5-phosphate + L-tyrosine → 4-Hydroxy-benzyl alcohol + 4-Methyl-5-(2-phosphoethyl)-thiazole + L-alanine + AMP + CO2 + H2O + H+ + Diphosphate  (cytoplasm)
   Genes: unknown genes and JCM15907_RS03760 and unknown gene and JCM15907_RS05080 and unknown gene

4. thiamine-phosphate diphosphorylase (TMPPP), EC 2.5.1.3
   2-Methyl-4-amino-5-hydroxymethylpyrimidine diphosphate + 4-Methyl-5-(2-phosphoethyl)-thiazole + H+ → Diphosphate + Thiamin monophosphate  (cytoplasm)
   Genes: JCM15907_RS05085

5. thiamine-phosphate kinase (TMPK), EC 2.7.4.16
   ATP + Thiamin monophosphate → ADP + Thiamine diphosphate  (cytoplasm)
   Genes: JCM15907_RS00615

6. thiamine kinase (TMK), EC 2.7.1.89
   ATP + Thiamin → ADP + H+ + Thiamin monophosphate  (cytoplasm)